Organism: Mus musculus (translated from human by orthology)

Regulation collected from pathway and interaction resources:
- Binding partners, no direction known: Stx6 [HINT, HuRI, IntAct; PMID 33961781, 32296183]; Tmem230 [HPRD, SPIKE; PMID 16169070]

Target: Tmem9
Identifier: Q9CR23
Protein name: Proton-transporting V-type ATPase complex assembly regulator TMEM9